# Phosphotransferase system (PTS) - Streptomyces secundicynarae
KEGG pathway ssec02060
Organism: Streptomyces secundicynarae (Prokaryotes > Bacteria > Actinomycetota > Streptomyces)
Derived from the reference map by orthology, which does not show that the pathway is active here.
Only part of this genome's gene assignments is listed here.
Class: Environmental Information Processing > Membrane transport

The phosphoenolpyruvate (PEP)-dependent phosphotransferase system (PTS) is a major mechanism used by bacteria for uptake of carbohydrates, particularly hexoses, hexitols, and disaccharides, where the source of energy is from PEP. The PTS consists of two general components, enzyme I (EI) and histidine phosphocarrier protein (HPr), and of membrane-bound sugar specific permeases (enzymes II). Each enzyme II (EII) complex consists of one or two hydrophobic integral membrane domains (domains C and D) and two hydrophilic domains (domains A and B). EII complexes may exist as distinct proteins or as a single multidomain protein. The PTS catalyzes the uptake of carbohydrates and their conversion into their respective phosphoesters during transport. There are four successive phosphoryl transfers in the PTS. Initial autophosphorylation of EI, using PEP as a substrate, is followed by transfer of the phosphoryl group from EI to HPr. EIIA catalyzes the self-phosphoryl transfer from HPr after which the phosphoryl group is transferred to histidine or cysteine residues of EIIB. The sugar is transported through the membrane-bound EIIC and is phosphorylated by the appropriate sugar-specific EIIB.

[Interactions and regulation (reference wiring, genes placed by orthology)]
- pfkB is linked to beta-D-Fructose 1,6-bisphosphate (relation type not given).

[Genes]
- pfkB (ABZO29_25510): 1-phosphofructokinase [K00882; EC 2.7.1.56]
